Butanoate metabolism - Tessaracoccus flavescens
KEGG pathway tfa00650
Organism: Tessaracoccus flavescens (Prokaryotes > Bacteria > Actinomycetota > Tessaracoccus)
The steps and any description are KEGG's general ones. This genome's genes are matched to them by orthology.
Class: Metabolism > Carbohydrate metabolism

GABA (gamma-Aminobutyrate) shunt (module M00027, partly present):
(1) L-Glutamate => 4-Aminobutanoate. Reaction R00261. No gene is listed for this step.
(2) 4-Aminobutanoate <=> Succinate semialdehyde. 4-Aminobutanoate + 2-Oxoglutarate <=> Succinate semialdehyde + L-Glutamate (R01648, EC 2.6.1.19). Catalysed by 4-aminobutyrate aminotransferase: BW733_12170.
(3) Succinate semialdehyde => Succinate. Succinate semialdehyde + NAD+ + H2O <=> Succinate + NADH + H+ (R00713, EC 1.2.1.16). Catalysed by succinate-semialdehyde dehydrogenase / glutarate-semialdehyde dehydrogenase: BW733_05020. Alternatively: Succinate semialdehyde + NADP+ + H2O <=> Succinate + NADPH + H+ (R00714, EC 1.2.1.16, 1.2.1.79). Catalysed by succinate-semialdehyde dehydrogenase / glutarate-semialdehyde dehydrogenase: BW733_05020.

Further reactions:
- Acetyl-CoA <=> Acetoacetyl-CoA. 2 Acetyl-CoA <=> CoA + Acetoacetyl-CoA (R00238, EC 2.3.1.9). Catalysed by acetyl-CoA C-acetyltransferase: BW733_04295.
- Acetoacetate <=> Acetoacetyl-CoA. Succinyl-CoA + Acetoacetate <=> Succinate + Acetoacetyl-CoA (R00410, EC 2.8.3.5). Catalysed by 3-oxoacid CoA-transferase subunit A: BW733_14665; 3-oxoacid CoA-transferase subunit B: BW733_14670.
- Succinate <=> Fumarate. Quinone + Succinate <=> Hydroquinone + Fumarate (R02164, EC 1.3.5.1). Catalysed by succinate dehydrogenase flavoprotein subunit: sdhA (BW733_14440); succinate dehydrogenase iron-sulfur subunit: BW733_07555, BW733_14445; succinate dehydrogenase cytochrome b subunit: BW733_14435.
- Pyruvate => Acetyl-CoA. Acetyl-CoA + Formate <=> CoA + Pyruvate (R00212, EC 2.3.1.54). Catalysed by formate C-acetyltransferase: BW733_03080.
- Pyruvate => (S)-2-Acetolactate. (S)-2-Acetolactate + CO2 <=> 2 Pyruvate (R00226, EC 2.2.1.6). Catalysed by acetolactate synthase I/II/III large subunit: BW733_15070; acetolactate synthase I/III small subunit: BW733_15075.
- Pyruvate => Acetyl-CoA. 2 Reduced ferredoxin + Acetyl-CoA + CO2 + 2 H+ <=> 2 Oxidized ferredoxin + Pyruvate + CoA (R01196, EC 1.2.7.1, 1.2.7.11). Catalysed by 2-oxoglutarate/2-oxoacid ferredoxin oxidoreductase subunit alpha: BW733_03525; 2-oxoglutarate/2-oxoacid ferredoxin oxidoreductase subunit beta: BW733_03530; pyruvate-ferredoxin/flavodoxin oxidoreductase: BW733_11390.
- Succinyl-CoA <=> Succinate. Succinyl-CoA + Acetate <=> Acetyl-CoA + Succinate (R10343, EC 2.8.3.18). Catalysed by succinyl-CoA:acetate CoA-transferase: BW733_05435.
